A KEGG organism pathway
Organism: Pyruvatibacter mobilis (Prokaryotes > Bacteria > Alphaproteobacteria > Pyruvatibacter)
Genes are placed on KEGG's reference pathway by orthology. The organism may not use every step.

Genes:
dnaQ (HG718_13495): DNA polymerase III subunit epsilon [K02342; EC 2.7.7.7]
dnaE (HG718_07605): DNA polymerase III subunit alpha [K02337; EC 2.7.7.7]
HG718_12565: DNA polymerase III subunit gamma/tau [K02343; EC 2.7.7.7]
HG718_07025: DNA polymerase III subunit delta' [K02341; EC 2.7.7.7]
HG718_13595: DNA polymerase III subunit delta [K02340; EC 2.7.7.7]
HG718_08195: DNA polymerase III subunit chi [K02339; EC 2.7.7.7]
HG718_12945: DNA polymerase III subunit beta [K02338; EC 2.7.7.7]
HG718_08310: replicative DNA helicase [K02314; EC 5.6.2.3]
HG718_03025: DNA primase [K02316; EC 2.7.7.101]
HG718_06610: single-stranded DNA-binding protein [K03111]
rnhA (HG718_10180): ribonuclease HI [K03469; EC 3.1.26.4]
HG718_10060: ribonuclease HII [K03470; EC 3.1.26.4]
polA (HG718_11910): DNA polymerase I [K02335; EC 2.7.7.7]
ligA (HG718_03295): NAD-dependent DNA ligase LigA [K01972; EC 6.5.1.2]

The pathway described above: DNA replication - Pyruvatibacter mobilis
KEGG pathway pmob03030
Class: Genetic Information Processing > Replication and repair
